Menaquinone biosynthesis in Formivibrio citricus

Class: Quinol/quinone metabolism. Proteins placed by automatic annotation (unreviewed entries).

Sub-pathway: menaquinol from 1,4-dihydroxy-2-naphthoate
Step 2 of 2: demethylmenaquinone methyltransferase (EC 2.1.1.163); 2-methoxy-6-polyprenyl-1,4-benzoquinol methylase (EC 2.1.1.201). Genes: ubiE (SAMN05660284_00423, A0A1I4VWU7)
  a 2-demethylmenaquinol + S-adenosyl-L-methionine = a menaquinol + S-adenosyl-L-homocysteine + H(+) [RHEA:42640]
  a 2-methoxy-6-(all-trans-polyprenyl)benzene-1,4-diol + S-adenosyl-L-methionine = a 5-methoxy-2-methyl-3-(all-trans-polyprenyl)benzene-1,4-diol + S-adenosyl-L-homocysteine + H(+) [RHEA:28286]
